Organism: Oryza alta
Source: MapMan bin assignment (PLAZA 5.0)

Component (4):
GWHGAZTO020449 GWHGAZTO052031 GWHGAZTO072100 GWHGAZTO098457

Component (2):
GWHGAZTO050983 GWHGAZTO097422

MapMan bin: Lipid metabolism > glycerolipid biosynthesis > phosphatidylethanolamine > mitochondrial phosphatidylserine decarboxylation pathway > phosphatidylserine-transfer-dependent route > UPS2-Mdm35 phospholipid transfer complex
Identifier: 5.2.4.3.1.1
Parent bin: Lipid metabolism > glycerolipid biosynthesis > phosphatidylethanolamine > mitochondrial phosphatidylserine decarboxylation pathway > phosphatidylserine-transfer-dependent route
Child terms with annotated genes: Lipid metabolism > glycerolipid biosynthesis > phosphatidylethanolamine > mitochondrial phosphatidylserine decarboxylation pathway > phosphatidylserine-transfer-dependent route > UPS2-Mdm35 phospholipid transfer complex > component UPS2 (4); Lipid metabolism > glycerolipid biosynthesis > phosphatidylethanolamine > mitochondrial phosphatidylserine decarboxylation pathway > phosphatidylserine-transfer-dependent route > UPS2-Mdm35 phospholipid transfer complex > component Mdm35 (2)
